# LOC106303886 targets

Organism: Brassica oleracea
Source: PlantRegMap

Genes with the motif in their promoter (565):
LOC106292278, LOC106292323, LOC106292424, LOC106292430, LOC106292449, LOC106292749, LOC106292781, LOC106292850, LOC106292917, LOC106292935, LOC106293061, LOC106293078, LOC106293132, LOC106293518, LOC106293609, LOC106293808, LOC106293991, LOC106294110, LOC106294125, LOC106294135, LOC106294158, LOC106294253, LOC106294597, LOC106294602, LOC106294717,
LOC106294742, LOC106294745, LOC106294788, LOC106294794, LOC106294805, LOC106294821, LOC106294827, LOC106294972, LOC106294973, LOC106295007, LOC106295042, LOC106295116, LOC106295163, LOC106295218, LOC106295291, LOC106295307, LOC106295481, LOC106295499, LOC106295500, LOC106295521, LOC106295545, LOC106295576, LOC106295698, LOC106295771, LOC106295916,
LOC106295960, LOC106296119, LOC106296208, LOC106296295, LOC106296338, LOC106296470, LOC106296544, LOC106296622, LOC106296627, LOC106296965, LOC106297014, LOC106297353, LOC106297621, LOC106297643, LOC106297667, LOC106297793, LOC106297821, LOC106297827, LOC106297858, LOC106298019, LOC106298192, LOC106298767, LOC106298785, LOC106298889, LOC106298933,
LOC106299009, LOC106299150, LOC106299191, LOC106299244, LOC106299260, LOC106299285, LOC106299407, LOC106299666, LOC106299952, LOC106300130, LOC106300235, LOC106300324, LOC106300354, LOC106300609, LOC106300789, LOC106300808, LOC106300876, LOC106300932, LOC106300981, LOC106301170, LOC106301297, LOC106301495, LOC106301581, LOC106301667, LOC106301755,
LOC106301832, LOC106302027, LOC106302174, LOC106302211, LOC106302267, LOC106302323, LOC106302394, LOC106302396, LOC106302405, LOC106302580, LOC106302639, LOC106302742, LOC106302747, LOC106302776, LOC106302793, LOC106302965, LOC106303134, LOC106303213, LOC106303256, LOC106303380, LOC106303410, LOC106303477, LOC106303529, LOC106303571, LOC106303612,
LOC106303742, LOC106303774, LOC106303932, LOC106304058, LOC106304163, LOC106304178, LOC106304218, LOC106304317, LOC106304444, LOC106304569, LOC106304625, LOC106304750, LOC106304773, LOC106304855, LOC106304936, LOC106305087, LOC106305116, LOC106305225, LOC106305531, LOC106305605, LOC106305626, LOC106305695, LOC106305728, LOC106305882, LOC106306070,
LOC106306171, LOC106306214, LOC106306250, LOC106306350, LOC106306411, LOC106306517, LOC106306518, LOC106306531, LOC106306831, LOC106306889, LOC106306937, LOC106306954, LOC106307006, LOC106307023, LOC106307160, LOC106307230, LOC106307280, LOC106307421, LOC106307558, LOC106307580, LOC106307675, LOC106307681, LOC106307843, LOC106307902, LOC106307953,
LOC106307989, LOC106308032, LOC106308037, LOC106308038, LOC106308052, LOC106308146, LOC106308162, LOC106308195, LOC106308201, LOC106308272, LOC106308294, LOC106308356, LOC106308408, LOC106308450, LOC106308619, LOC106308669, LOC106308677, LOC106308744, LOC106308855, LOC106308858, LOC106309529, LOC106309536, LOC106309636, LOC106309787, LOC106309790,
LOC106310063, LOC106310161, LOC106310331, LOC106310546, LOC106310851, LOC106311034, LOC106311253, LOC106311262, LOC106311295, LOC106311363, LOC106311481, LOC106311613, LOC106311643, LOC106311670, LOC106311710, LOC106311807, LOC106311850, LOC106311999, LOC106312019, LOC106312176, LOC106312239, LOC106312249, LOC106312250, LOC106312260, LOC106312314,
LOC106312346, LOC106312422, LOC106312431, LOC106312567, LOC106312706, LOC106312798, LOC106312867, LOC106312879, LOC106312957, LOC106313012, LOC106313241, LOC106313371, LOC106313554, LOC106313559, LOC106313649, LOC106313720, LOC106313782, LOC106313927, LOC106314069, LOC106314145, LOC106314147, LOC106314153, LOC106314314, LOC106314390, LOC106314650,
LOC106314679, LOC106314707, LOC106314760, LOC106314765, LOC106314852, LOC106314861, LOC106314902, LOC106315203, LOC106315508, LOC106315614, LOC106315716, LOC106315760, LOC106315802, LOC106316003, LOC106316016, LOC106316169, LOC106316184, LOC106316185, LOC106316196, LOC106316256, LOC106316325, LOC106316457, LOC106316697, LOC106316964, LOC106317013,
LOC106317041, LOC106317260, LOC106317369, LOC106317392, LOC106317446, LOC106317612, LOC106317841, LOC106317869, LOC106318023, LOC106318031, LOC106318126, LOC106318136, LOC106318150, LOC106318192, LOC106318326, LOC106318336, LOC106318354, LOC106318428, LOC106318561, LOC106318870, LOC106318966, LOC106319002, LOC106319076, LOC106319375, LOC106319387,
LOC106319388, LOC106319434, LOC106319530, LOC106319751, LOC106320113, LOC106320150, LOC106320212, LOC106320472, LOC106320523, LOC106320573, LOC106320744, LOC106320817, LOC106320836, LOC106321148, LOC106321189, LOC106321252, LOC106321436, LOC106321702, LOC106321969, LOC106322479, LOC106322587, LOC106322700, LOC106322705, LOC106322795, LOC106322858,
LOC106322904, LOC106322989, LOC106323012, LOC106323119, LOC106323180, LOC106323291, LOC106323316, LOC106323387, LOC106323537, LOC106323634, LOC106323700, LOC106323788, LOC106323829, LOC106324004, LOC106324061, LOC106324595, LOC106325054, LOC106325150, LOC106325205, LOC106325276, LOC106325349, LOC106325486, LOC106325641, LOC106325833, LOC106325926,
LOC106326012, LOC106326080, LOC106326082, LOC106326104, LOC106326159, LOC106326197, LOC106326236, LOC106326285, LOC106326660, LOC106326688, LOC106326786, LOC106327212, LOC106327323, LOC106327379, LOC106327383, LOC106327560, LOC106327666, LOC106327730, LOC106327914, LOC106328034, LOC106328259, LOC106328281, LOC106328446, LOC106328540, LOC106328633,
LOC106328708, LOC106328761, LOC106328940, LOC106329066, LOC106329200, LOC106329375, LOC106329426, LOC106329438, LOC106329445, LOC106329525, LOC106329566, LOC106329670, LOC106329673, LOC106329810, LOC106329825, LOC106329872, LOC106329924, LOC106329999, LOC106330046, LOC106330097, LOC106330137, LOC106330305, LOC106330627, LOC106330775, LOC106330860,
LOC106331231, LOC106331275, LOC106331479, LOC106331527, LOC106331532, LOC106331622, LOC106331668, LOC106331697, LOC106331721, LOC106331759, LOC106331771, LOC106331846, LOC106331859, LOC106331865, LOC106331870, LOC106331884, LOC106331962, LOC106332111, LOC106332127, LOC106332269, LOC106332329, LOC106332440, LOC106332521, LOC106332589, LOC106332629,
LOC106332690, LOC106332726, LOC106332813, LOC106332993, LOC106333173, LOC106333177, LOC106333241, LOC106333427, LOC106333517, LOC106333570, LOC106333952, LOC106334190, LOC106334365, LOC106334477, LOC106334571, LOC106334632, LOC106334683, LOC106335018, LOC106335147, LOC106335156, LOC106335186, LOC106335243, LOC106335276, LOC106335305, LOC106335356,
LOC106335489, LOC106335536, LOC106335596, LOC106336081, LOC106336099, LOC106336388, LOC106336411, LOC106336452, LOC106336800, LOC106336842, LOC106336923, LOC106337072, LOC106337081, LOC106337128, LOC106337162, LOC106337174, LOC106337241, LOC106337365, LOC106337464, LOC106337484, LOC106337581, LOC106337614, LOC106337625, LOC106337636, LOC106337714,
LOC106337715, LOC106337724, LOC106337769, LOC106337864, LOC106338068, LOC106338173, LOC106338400, LOC106338494, LOC106338629, LOC106338724, LOC106338736, LOC106338789, LOC106338794, LOC106338847, LOC106338858, LOC106338892, LOC106339283, LOC106339496, LOC106339546, LOC106339604, LOC106339625, LOC106339651, LOC106339749, LOC106339751, LOC106339838,
LOC106339953, LOC106339971, LOC106340093, LOC106340372, LOC106340392, LOC106340524, LOC106340650, LOC106340662, LOC106340747, LOC106340757, LOC106340796, LOC106340847, LOC106341024, LOC106341218, LOC106341265, LOC106341351, LOC106341354, LOC106341971, LOC106342044, LOC106342187, LOC106342517, LOC106342758, LOC106342798, LOC106342972, LOC106342977,
LOC106343007, LOC106343012, LOC106343283, LOC106343301, LOC106343311, LOC106343380, LOC106343387, LOC106343459, LOC106343526, LOC106343567, LOC106343699, LOC106343794, LOC106343812, LOC106343863, LOC106343938, LOC106343945, LOC106344016, LOC106344103, LOC106344112, LOC106344281, LOC106344377, LOC106344461, LOC106344554, LOC106344564, LOC106344588,
LOC106344598, LOC106344624, LOC106344738, LOC106344969, LOC106345020, LOC106345053, LOC106345071, LOC106345093, TRNAA-CGC, TRNAC-GCA, TRNAI-UAU, TRNAQ-CUG, TRNAR-UCU, TRNAV-AAC, TRNAY-GUA
